A KEGG organism pathway
Organism: Thioalkalivibrio paradoxus (Prokaryotes > Bacteria > other Gammaproteobacteria > Thioalkalivibrio)
The steps and any description are KEGG's general ones. This genome's genes are matched to them by orthology.

Genes
- THITH_12855: DNA polymerase III [K02342; EC 2.7.7.7]
- THITH_13180: DNA polymerase III subunit epsilon [K02342; EC 2.7.7.7]
- THITH_07060: DNA polymerase III subunit alpha [K02337; EC 2.7.7.7]
- THITH_12230: DNA polymerase III subunit gamma/tau [K02343; EC 2.7.7.7]
- THITH_08710: DNA polymerase III subunit delta' [K02341; EC 2.7.7.7]
- THITH_14050: DNA polymerase III subunit delta [K02340; EC 2.7.7.7]
- THITH_03810: DNA polymerase III subunit chi [K02339; EC 2.7.7.7]
- THITH_00010: DNA polymerase III subunit beta [K02338; EC 2.7.7.7]
- THITH_03560: DNA helicase [K02314; EC 5.6.2.3]
- THITH_15000: DNA primase [K02316; EC 2.7.7.101]
- THITH_14145: single-stranded DNA-binding protein [K03111]
- THITH_15105: single-stranded DNA-binding protein [K03111]
- rnhA (THITH_13185): ribonuclease H [K03469; EC 3.1.26.4]
- rnhB (THITH_07055): ribonuclease HII [K03470; EC 3.1.26.4]
- THITH_17135: DNA polymerase I [K02335; EC 2.7.7.7]
- ligA (THITH_09580): NAD-dependent DNA ligase LigA [K01972; EC 6.5.1.2]

Name of this pathway: DNA replication - Thioalkalivibrio paradoxus
KEGG pathway tti03030
Class: Genetic Information Processing > Replication and repair

A complex network of interacting proteins and enzymes is required for DNA replication. Generally, DNA replication follows a multistep enzymatic pathway. At the DNA replication fork, a DNA helicase (DnaB or MCM complex) precedes the DNA synthetic machinery and unwinds the duplex parental DNA in cooperation with the SSB or RPA. On the leading strand, replication occurs continuously in a 5 to 3 direction, whereas on the lagging strand, DNA replication occurs discontinuously by synthesis and joining of short Okazaki fragments. In prokaryotes, the leading strand replication apparatus consists of a DNA polymerase (pol III core), a sliding clamp (beta), and a clamp loader (gamma delta complex). The DNA primase (DnaG) is needed to form RNA primers. Normally, during replication of the lagging-strand DNA template, an RNA primer is removed either by an RNase H or by the 5 to 3 exonuclease activity of DNA pol I, and the DNA ligase joins the Okazaki fragments. In eukaryotes, three DNA polymerases (alpha, delta, and epsilon) have been identified. DNA primase forms a permanent complex with DNA polymerase alpha. PCNA and RFC function as a clamp and a clamp loader. FEN 1 and RNase H1 remove the RNA from the Okazaki fragments and DNA ligase I joins the DNA.
